Protoheme biosynthesis in Samsonia erythrinae

Class: Porphyrin-containing compound metabolism. Proteins placed by automatic annotation (unreviewed entries).

Sub-pathway: protoheme from protoporphyrin-IX
Step 1 of 1: protoporphyrin ferrochelatase (EC 4.98.1.1); coproporphyrin ferrochelatase (EC 4.99.1.9). Genes: hemH (EDC54_101286, A0A4R3VTY8)
  heme b + 2 H(+) = protoporphyrin IX + Fe(2+) [RHEA:22584]
  Fe-coproporphyrin III + 2 H(+) = coproporphyrin III + Fe(2+) [RHEA:49572]

Not placed at a step:
Other members. Genes: EDC54_10760 (A0A4R3VHN4)
